# Carbohydrate metabolism > sucrose metabolism > triose-phosphate translocation

Organism: Physcomitrium patens
Source: MapMan bin assignment (MapMan store resource 542)

Carbohydrate metabolism > sucrose metabolism > triose-phosphate translocation > triose phosphate:phosphate translocator (2):
- pp3c12_10590v3.1
- pp3c12_10640v3.1

Identifier: 3.1.1
Parent bin: Carbohydrate metabolism > sucrose metabolism
Child terms with annotated genes: Carbohydrate metabolism > sucrose metabolism > triose-phosphate translocation > triose phosphate:phosphate translocator (2)
